Pathway: ABC transporters - Amycolatopsis japonica
KEGG pathway aja02010
Organism: Amycolatopsis japonica (Prokaryotes > Bacteria > Actinomycetota > Amycolatopsis)
Genes are placed on KEGG's reference pathway by orthology. The organism may not use every step.
Class: Environmental Information Processing > Membrane transport

Interactions and regulation (reference wiring, genes placed by orthology):
Orthophosphate is linked to the complex of pstB1/pstB2 + pstA1/pstA2 + pstC1/pstC2 + pstS1/pstS2/AJAP_39385 [pstS] (relation type not given).
Lipopolysaccharide is linked to the complex of AJAP_01275 [wzt] + AJAP_01280 [wzm] (relation type not given).
Alkanesulfonate is linked to the complex of ssuB + AJAP_31325 [ssuC] + AJAP_31335 [ssuA] (relation type not given).
Lipo-oligosaccharide is linked to the complex of nodI + AJAP_29530 [nodJ]/AJAP_29535 [nodJ] (relation type not given).
Hemine is linked to the complex of AJAP_18710 [hrtA] + AJAP_18705 [hrtB] (relation type not given).
Oleandomycin is linked to the complex of AJAP_39160 [oleC4] + AJAP_39165 [oleC5] (relation type not given).
Thiamine is linked to the complex of AJAP_04855 [thiQ] + AJAP_04850 [thiP] + tbpA (relation type not given).
Molybdate is linked to the complex of modC + modB + modA (relation type not given).
L-Cystine is linked to the complex of AJAP_37990 [tcyC] + AJAP_37985 [tcyB] + AJAP_37980 [tcyA] (relation type not given).
L-Glutamate is linked to the complex of gluA + AJAP_27130 [gluD] + AJAP_27125 [gluC] + AJAP_27120 [gluB]/AJAP_33180 [gluB] (relation type not given).
2-Aminoethylphosphonate is linked to the complex of AJAP_26100 [phnV] + phnT + phnS + AJAP_26105 [phnU] (relation type not given).
Heme is linked to the complex of AJAP_38170 [ccmB] + AJAP_38175 [ccmC] (relation type not given).
Maltose/Maltodextrin is linked to sugC/AJAP_13560 [msmX]/AJAP_35995 [msmX] (relation type not given).
Betaine/Choline/L-Proline is linked to the complex of AJAP_00480 [opuA]/AJAP_05265 [opuA] + proW group (proW, AJAP_00475 [opuBD], AJAP_00485 [opuBD], AJAP_05270 [opuBD], AJAP_05275 [opuBD], AJAP_31745 [opuBD], AJAP_37405 [opuBD]) + AJAP_00490 [opuC] group (AJAP_00490 [opuC], AJAP_05280 [opuC], AJAP_31740 [opuC], AJAP_37400 [opuC]) (relation type not given).
Galactose oligosaccharide/Cyclomaltodextrin/Maltodextrin is linked to sugC/AJAP_13560 [msmX]/AJAP_35995 [msmX] (relation type not given).
L-Valine/L-Leucine/L-Isoleucine is linked to the complex of braG group (braG, livF, AJAP_13320 [livF], AJAP_21185 [livF]) + braF group (braF, AJAP_21180 [livG], AJAP_13325 [livG], AJAP_30945 [livG]) + AJAP_13310 [livM] group (AJAP_13310 [livM], AJAP_13620 [livM], AJAP_21180 [livG], AJAP_30955 [livM]) + livH group (livH, AJAP_13315 [livH], AJAP_21175 [livH], AJAP_30950 [livH]) + AJAP_13305 [livK]/AJAP_13630 [livK]/AJAP_21170 [livK] (relation type not given).
Melibiose/Raffinose/Isomaltotriose is linked to the complex of sugC/AJAP_13560 [msmX]/AJAP_35995 [msmX] + AJAP_13555 [msmG]/AJAP_20825 [msmG] + AJAP_13550 [msmF] + AJAP_13545 [msmE]/AJAP_20815 [msmE] (relation type not given).
Mannitol/D-Sorbitol is linked to the complex of sugC/AJAP_13560 [msmX]/AJAP_35995 [msmX] + AJAP_35175 [smoG] + AJAP_35180 [smoF] + smoE (relation type not given).
D-Methionine is linked to AJAP_03955 [metN] (relation type not given).
Urea is linked to AJAP_30045 [urtA] (relation type not given).
Sucrose/Maltose/alpha,alpha-Trehalose is linked to the complex of AJAP_13675 [aglE] + sugC/AJAP_13560 [msmX]/AJAP_35995 [msmX] (relation type not given).
Oligopeptide is linked to the complex of oppE + oppD + oppC + oppB + oppA/AJAP_30450 [oppA] (relation type not given).
alpha,alpha-Trehalose/Maltose is linked to the complex of sugB + sugA + AJAP_34255 [thuE] (relation type not given).
Glutathione is linked to the complex of AJAP_04930 [gsiD] + AJAP_04925 [gsiC] + AJAP_04920 [gsiB] (relation type not given).
Cellobiose is linked to the complex of sugC/AJAP_13560 [msmX]/AJAP_35995 [msmX] + AJAP_13170 [cebG]/AJAP_17280 [cebG] + AJAP_13165 [cebF]/AJAP_17285 [cebF] + cebE/AJAP_17290 [cebE] (relation type not given).
alpha-1,5-L-Arabinobiose/alpha-1,5-L-Arabinotriose/alpha-1,5-L-Arabinotetraose is linked to sugC/AJAP_13560 [msmX]/AJAP_35995 [msmX] (relation type not given).
Chitobiose is linked to the complex of AJAP_14070 [dasC]/AJAP_32905 [dasC] + AJAP_14075 [dasB]/AJAP_32900 [dasB] + AJAP_14080 [dasA]/AJAP_32895 [dasA] + sugC/AJAP_13560 [msmX]/AJAP_35995 [msmX] (relation type not given).
Phospholipid is linked to the complex of mkl + AJAP_08955 [mlaE] group (AJAP_08955 [mlaE], AJAP_08960 [mlaE], AJAP_15340 [mlaE], AJAP_15345 [mlaE], AJAP_26850 [mlaE], AJAP_26855 [mlaE], AJAP_36480 [mlaE], AJAP_36485 [mlaE]) + AJAP_08925 [mlaD] group (AJAP_08925 [mlaD], AJAP_08930 [mlaD], AJAP_08935 [mlaD], AJAP_08940 [mlaD], AJAP_08945 [mlaD], AJAP_08950 [mlaD], AJAP_15350 [mlaD], AJAP_15355 [mlaD], AJAP_15360 [mlaD], AJAP_15365 [mlaD], AJAP_15370 [mlaD], AJAP_15375 [mlaD], AJAP_26815 [mlaD], AJAP_26820 [mlaD], AJAP_26825 [mlaD], AJAP_26830 [mlaD], AJAP_26835 [mlaD], AJAP_26845 [mlaD], AJAP_36450 [mlaD], AJAP_36455 [mlaD], AJAP_36460 [mlaD], AJAP_36465 [mlaD], AJAP_36470 [mlaD], AJAP_36475 [mlaD], AJAP_37825 [mlaD]) (relation type not given).
Manganese is linked to the complex of AJAP_32780 [mntA] + mntB + AJAP_32775 [mntC] (relation type not given).
Coelichelin/Fe-enterobactin is linked to the complex of AJAP_41500 [desE] group (AJAP_41500 [desE], AJAP_20770 [fagD], AJAP_21420 [fagD], AJAP_35840 [fagD]) + AJAP_20755 [fepD] group (AJAP_20755 [fepD], AJAP_21415 [fepD], AJAP_35835 [fepD], AJAP_41495 [fepD]) + fepC/AJAP_09170 [fepC]/AJAP_35825 [fepC] + fepG group (fepG, AJAP_20750 [fepG], AJAP_35830 [fepG], AJAP_41490 [fepG]) (relation type not given).
Fe(III)hydroxamate is linked to the complex of AJAP_32795 [fhuD] + AJAP_32800 [fhuB] + AJAP_32790 [fhuC] (relation type not given).
D-Glucose/D-Mannose is linked to sugC/AJAP_13560 [msmX]/AJAP_35995 [msmX] (relation type not given).
Adenosine/Inosine/Uridine is linked to the complex of bmpA/AJAP_25395 [bmpA] + AJAP_25380 [nupC]/AJAP_35255 [nupC] + AJAP_25390 [nupA]/AJAP_35265 [nupA] + AJAP_25385 [nupB]/AJAP_35260 [nupB] (relation type not given).
L-Arabinose is linked to the complex of rbsA2 + AJAP_31430 [araH] + AJAP_31420 [araF] (relation type not given).
D-Xylose is linked to the complex of AJAP_26005 [xylG] + AJAP_26000 [xylH] + xylF (relation type not given).
AI-2/D-Ribose/D-Xylose is linked to the complex of rbsA1 + AJAP_07705 [rbsC]/AJAP_32620 [rbsC] + AJAP_07700 [rbsB]/AJAP_09220 [rbsB]/AJAP_32615 [rbsB] (relation type not given).
D-Galactofuranose is linked to the complex of AJAP_17305 [ytfQ]/AJAP_17950 [ytfQ] + rbsA/AJAP_17310 [ytfR] + rbsC group (rbsC, AJAP_17315 [ytfT], AJAP_17320 [ytfT], AJAP_17960 [ytfT]) (relation type not given).
Biotin is linked to bioY (relation type not given).
D-Fructose is linked to the complex of AJAP_41065 [frcA] + AJAP_41070 [frcC] + AJAP_41075 [frcB] (relation type not given).
Biotin is linked to the complex of AJAP_13365 [ecfT] + bioY (relation type not given).

Genes:
AJAP_31335: Conserved putative secreted protein [K15553]
AJAP_31325: Conserved putative membrane protein [K15554]
ssuB (AJAP_31330): sulfonate/nitrate/taurine ABC transporter ATPase [K15555; EC 7.6.2.14]
modA (AJAP_02525): Molybdate-binding protein [K02020]
modB (AJAP_02530): molbdate ABC transporter permease [K02018]
modC (AJAP_02535): ABC transporter ATP-binding protein [K02017; EC 7.3.2.5]
tbpA (AJAP_04845): thiamine ABC transporter periplasmic protein [K02064]
AJAP_04850: Conserved putative membrane protein [K02063]
AJAP_04855: spermidine/putrescine ABC transporter ATPase [K02062; EC 7.6.2.15]
phnS (AJAP_26115): Putative 2-aminoethylphosphonate-binding periplasmic protein [K11081]
AJAP_26100: Conserved putative membrane protein [K11082]
AJAP_26105: 2-aminoethylphosphonate ABC transporter, permease [K11083]
phnT (AJAP_26110): Putative 2-aminoethylphosphonate import ATP-binding protein PhnT [K11084]
AJAP_00490: glycine/betaine ABC transporter periplasmic protein [K05845]
AJAP_05280: Conserved putative secreted protein [K05845]
AJAP_31740: glycine betaine/choline ABC superfamily ATP binding cassette transporter, binding protein [K05845]
AJAP_37400: Hypothetical protein [K05845]
AJAP_00475: Conserved putative membrane protein [K05846]
AJAP_00485: proline/glycine/betaine ABC transporter permease [K05846]
AJAP_05270: Conserved putative membrane protein [K05846]
AJAP_05275: Conserved putative membrane protein [K05846]
AJAP_31745: Conserved putative membrane protein [K05846]
AJAP_37405: proline/glycine/betaine ABC transporter permease [K05846]
proW (AJAP_37410): proline/glycine/betaine ABC transporter permease [K05846]
AJAP_00480: Hypothetical protein [K05847; EC 7.6.2.9]
AJAP_05265: D-methionine ABC transporter, ATP-binding protein [K05847; EC 7.6.2.9]
AJAP_13560: ABC transporter ATP-binding protein [K10112; EC 7.5.2.-]
sugC (AJAP_34240): Trehalose import ATP-binding protein SugC [K10112; EC 7.5.2.-]
AJAP_35995: ABC transporter ATPase [K10112; EC 7.5.2.-]
AJAP_13545: Conserved putative secreted protein [K10117]
AJAP_20815: Conserved putative membrane protein [K10117]
AJAP_13550: Conserved putative membrane protein [K10118]
AJAP_13555: Conserved putative membrane protein [K10119]
AJAP_20825: Conserved putative membrane protein [K10119]
smoE (AJAP_35185): sugar ABC transporter periplasmic protein [K10227]
AJAP_35180: Conserved putative membrane protein [K10228]
AJAP_35175: Conserved putative membrane protein [K10229]
AJAP_13675: ABC transporter substrate-binding protein [K10232]
AJAP_34255: sugar ABC transporter periplasmic protein [K10236]
sugA (AJAP_34250): Trehalose transport system permease protein SugA [K10237]
sugB (AJAP_34245): Trehalose transport system permease protein SugB [K10238]
cebE (AJAP_13185): sugar binding protein [K10240]
AJAP_17290: Conserved putative secreted protein [K10240]
AJAP_13165: Conserved putative membrane protein [K10241]
AJAP_17285: Hypothetical protein [K10241]
AJAP_13170: Conserved putative membrane protein [K10242]
AJAP_17280: binding-protein-dependent transport system inner membrane component [K10242]
AJAP_14080: ABC transporter substrate-binding protein [K17329]
AJAP_32895: Hypothetical protein [K17329]
AJAP_14075: sugar ABC transporter permease [K17330]
AJAP_32900: Conserved putative membrane protein [K17330]
AJAP_14070: Conserved putative membrane protein [K17331]
AJAP_32905: Hypothetical protein [K17331]
chvE (AJAP_17340): Multiple sugar-binding periplasmic receptor ChvE [K10546]
AJAP_17350: Conserved putative membrane protein [K10547]
araG (AJAP_17345): L-arabinose transport ATP-binding protein AraG [K10548; EC 7.5.2.-]
AJAP_08925: Conserved putative membrane protein [K02067]
AJAP_08930: Conserved putative secreted protein [K02067]
AJAP_08935: MCE family protein [K02067]
AJAP_08940: Hypothetical protein [K02067]
AJAP_08945: ABC transporter substrate-binding protein [K02067]
AJAP_08950: ABC transporter substrate-binding protein [K02067]
AJAP_15350: Conserved putative membrane protein [K02067]
AJAP_15355: ABC transporter substrate-binding protein [K02067]
AJAP_15360: ABC transporter substrate-binding protein [K02067]
AJAP_15365: ABC transporter substrate-binding protein [K02067]
AJAP_15370: Hypothetical protein [K02067]
AJAP_15375: Conserved putative membrane protein [K02067]
AJAP_26815: Conserved putative membrane protein [K02067]
AJAP_26820: Hypothetical protein [K02067]
AJAP_26825: Hypothetical protein [K02067]
AJAP_26830: Conserved putative membrane protein [K02067]
AJAP_26835: Conserved putative secreted protein [K02067]
AJAP_26845: secreted protein [K02067]
AJAP_36450: ABC transporter substrate-binding protein [K02067]
AJAP_36455: MCE family protein [K02067]
AJAP_36460: Conserved putative membrane protein [K02067]
AJAP_36465: Conserved putative membrane protein [K02067]
AJAP_36470: ABC transporter substrate-binding protein [K02067]
AJAP_36475: ABC transporter substrate-binding protein [K02067]
AJAP_37825: Conserved putative secreted protein [K02067]
AJAP_08955: Conserved putative membrane protein [K02066]
AJAP_08960: Conserved putative membrane protein [K02066]
AJAP_15340: Conserved putative membrane protein [K02066]
AJAP_15345: ABC transporter permease [K02066]
AJAP_26850: Conserved putative membrane protein [K02066]
AJAP_26855: Conserved putative membrane protein [K02066]
AJAP_36480: Conserved putative membrane protein [K02066]
AJAP_36485: ABC transporter permease [K02066]
mkl (AJAP_36490): Putative ribonucleotide transport ATP-binding protein mkl [K02065]
AJAP_25395: Conserved putative secreted protein [K07335]
bmpA (AJAP_35270): ABC transporter substrate-binding protein [K07335]
AJAP_25385: ABC transporter permease [K23535]
AJAP_35260: Conserved putative membrane protein [K23535]
AJAP_25380: Conserved putative membrane protein [K23536]
AJAP_35255: Conserved putative membrane protein [K23536]
AJAP_25390: Putative ABC transporter ATP-binding protein [K23537]
AJAP_35265: D-xylose ABC transporter, ATP-binding protein [K23537]
AJAP_07700: Conserved putative secreted protein [K10439]
AJAP_09220: sugar ABC transporter substrate-binding protein [K10439]
AJAP_32615: sugar ABC transporter periplasmic protein [K10439]
AJAP_07705: ribose ABC transporter [K10440]
AJAP_32620: Conserved putative membrane protein [K10440]
rbsA1 (AJAP_32625): Ribose import ATP-binding protein RbsA 1 [K10441; EC 7.5.2.7]
AJAP_31420: Conserved putative secreted protein [K10537]
AJAP_31430: Conserved putative membrane protein [K10538]
rbsA2 (AJAP_31425): Ribose import ATP-binding protein RbsA 2 [K10539; EC 7.5.2.12]
AJAP_17305: Conserved putative membrane protein [K23508]
AJAP_17950: Conserved putative secreted protein [K23508]
AJAP_17315: sugar ABC transporter permease [K23509]
AJAP_17320: Inner membrane ABC transporter permease protein [K23509]
AJAP_17960: sugar uptake ABC transporter [K23509]
rbsC (AJAP_17965): sugar ABC transporter permease [K23509]
AJAP_17310: Putative ABC transporter ATP-binding protein [K10820; EC 7.5.2.9]
rbsA (AJAP_17955): Ribose import ATP-binding protein RbsA [K10820; EC 7.5.2.9]
xylF (AJAP_26010): sugar ABC transporter periplasmic protein [K10543]
AJAP_26000: Conserved putative membrane protein [K10544]
AJAP_26005: Hypothetical protein [K10545; EC 7.5.2.10]
AJAP_41075: Conserved putative secreted protein [K10552]
AJAP_41070: Conserved putative membrane protein [K10553]
AJAP_41065: sugar ABC transporter ATPase [K10554]
pstS1 (AJAP_30510): Phosphate binding lipoprotein [K02040]
AJAP_39385: phosphate binding protein [K02040]
pstS2 (AJAP_40440): Phosphate-binding protein PstS 3 [K02040]
pstC1 (AJAP_30495): Phosphate ABC transporter permease [K02037]
pstC2 (AJAP_40435): Phosphate transport system permease protein PstC 2 [K02037]
pstA1 (AJAP_30500): Phosphate ABC transporter permease [K02038]
pstA2 (AJAP_40430): Phosphate transport system permease protein PstA [K02038]
pstB1 (AJAP_30505): Phosphate import ATP-binding protein PstB [K02036; EC 7.3.2.1]
pstB2 (AJAP_40425): Phosphate import ATP-binding protein PstB [K02036; EC 7.3.2.1]
AJAP_27120: ABC transporter substrate-binding protein [K10005]
AJAP_33180: Conserved putative secreted protein [K10005]
AJAP_27125: Conserved putative membrane protein [K10006]
AJAP_27130: ectoine/hydroxyectoine ABC transporter, permease EhuD [K10007]
gluA (AJAP_27115): Glutamate transport ATP-binding protein GluA [K10008; EC 7.4.2.1]
AJAP_37980: Conserved putative secreted protein [K02424]
AJAP_37985: Conserved putative membrane protein [K10009]
AJAP_37990: ABC transport ATP-binding protein [K10010; EC 7.4.2.1]
AJAP_13305: amino acid ABC transporter substrate-binding protein [K01999]
AJAP_13630: Conserved putative secreted protein [K01999]
AJAP_21170: Conserved putative secreted protein [K01999]
AJAP_13315: Putative membrane protein [K01997]
livH (AJAP_13625): branched-chain amino acid ABC transporter permease [K01997]
AJAP_21175: Hypothetical protein [K01997]
AJAP_30950: branched-chain amino acid ABC transporter permease [K01997]
AJAP_13310: Conserved putative secreted protein [K01998]
AJAP_13620: Conserved putative membrane protein [K01998]
AJAP_21180: Hypothetical protein [K01995, K01998]
AJAP_30955: Conserved putative membrane protein [K01998]
AJAP_13325: High-affinity branched-chain amino acid transport protein (ABC superfamily, ATP-binding) [K01995]
braF (AJAP_13615): High-affinity branched-chain amino acid transport ATP-binding protein BraF [K01995]
AJAP_30945: Hypothetical protein [K01995]
AJAP_13320: high-affinity branched-chain amino acid transport protein (ABC superfamily, ATP-binding) [K01996]
braG (AJAP_13610): High-affinity branched-chain amino acid transport ATP-binding protein BraG [K01996]
AJAP_21185: Hypothetical protein [K01996]
livF (AJAP_30940): High-affinity branched-chain amino acid transport ATP-binding protein LivF [K01996]
AJAP_03955: Hypothetical protein [K02071]
AJAP_30045: transcriptional regulator [K11959]
oppA (AJAP_04215): Oligopeptide-binding protein [K15580]
AJAP_30450: Conserved putative secreted protein [K15580]
oppB (AJAP_04220): Oligopeptide transport system permease protein [K15581]
oppC (AJAP_04225): Dipeptide transport system permease protein [K15582]
oppD (AJAP_04230): Oligopeptide transport ATP-binding protein [K15583]
oppE (AJAP_04235): Oligopeptide transport ATP-binding protein [K10823]
AJAP_04920: dipeptide/oligopeptide ABC transporter periplasmic protein [K13889]
AJAP_04925: Conserved putative membrane protein [K13890]
AJAP_04930: Conserved putative membrane protein [K13891]
AJAP_41500: Hypothetical protein [K25287]
AJAP_20770: Putative siderophore-binding lipoprotein [K25286]
AJAP_21420: Conserved putative secreted protein [K25286]
AJAP_35840: Conserved putative secreted protein [K25286]
AJAP_20755: ABC-type Fe3+-siderophore transport system, permease component [K23186]
AJAP_21415: Conserved putative secreted protein [K23186]
AJAP_35835: Fe3+-siderophore ABC transporter permease [K23186]
AJAP_41495: Conserved putative membrane protein [K23186]
AJAP_20750: ABC-type enterobactin transport system, permease component [K23187]
fepG (AJAP_21410): Conserved putative membrane protein [K23187]
AJAP_35830: Conserved putative membrane protein [K23187]
AJAP_41490: Hypothetical protein [K23187]
AJAP_09170: ATP-binding protein [K23188; EC 7.2.2.17, 7.2.2.-]
fepC (AJAP_21405): Ferric enterobactin transport ATP-binding protein FepC [K23188; EC 7.2.2.17, 7.2.2.-]
AJAP_35825: Putative siderophore transport system ATP-binding protein [K23188; EC 7.2.2.17, 7.2.2.-]
AJAP_32795: periplasmic binding protein [K23227]
AJAP_32800: iron-hydroxamate transporter permease subunit [K23228]
AJAP_32790: ABC transporter [K10829; EC 7.2.2.16]
AJAP_32775: Putative periplasmic iron-binding protein [K11601]
mntB (AJAP_32785): Manganese transport system membrane protein MntB [K11602]
AJAP_32780: Putative iron transport system ATP-binding protein [K11603; EC 7.2.2.5]
bioY (AJAP_06455): biotin biosynthesis protein BioY [K03523]
AJAP_13365: Conserved putative membrane protein [K16785]
AJAP_01280: polysaccharide/polyol phosphate ABC transporter permease [K09690]
AJAP_01275: Hypothetical protein [K09691; EC 7.5.2.14]
AJAP_29530: Conserved putative membrane protein [K09694]
AJAP_29535: Conserved putative membrane protein [K09694]
nodI (AJAP_29540): Nod factor export ATP-binding protein I [K09695]
AJAP_18705: Hypothetical protein [K09813]
AJAP_18710: Hypothetical protein [K09814; EC 7.6.2.-]
AJAP_39165: ABC transporter permease protein [K18233]
AJAP_39160: ATP-binding protein [K18232]
AJAP_38175: Hypothetical protein [K02195]
AJAP_38170: ABC-type transport system involved in cytochrome c biogenesis, permease component [K02194]
ftsX (AJAP_33325): Cell division protein FtsX [K09811]
ftsE (AJAP_33330): Cell division ATP-binding protein FtsE [K09812]
irtA (AJAP_15025): Iron import ATP-binding/permease protein IrtA [K14698; EC 7.-.-.-]
AJAP_32425: ABC transporter ATP-binding protein/permease [K14698; EC 7.-.-.-]
AJAP_15030: Conserved putative membrane protein [K14699; EC 7.-.-.-]
AJAP_32430: Conserved putative membrane protein [K14699; EC 7.-.-.-]
AJAP_16800: Putative ABC transporter ATP-binding protein [K18887]
AJAP_16795: Putative ABC transporter ATP-binding protein [K18888]
AJAP_34420: Conserved putative membrane protein [K16012]
AJAP_34415: Conserved putative membrane protein [K16013]
AJAP_00850: ABC transporter ATPase/permease [K16014]
AJAP_15575: Hypothetical protein [K18230]
tlrC (AJAP_19835): Tylosin resistance ATP-binding protein TlrC [K18230]
AJAP_20180: ABC transporter ATP-binding protein [K18230]
